One subsystem of AGORA2 Bacteroides finegoldii ERR1022319, a genome-scale metabolic model of Bacteroides finegoldii ERR1022319, version 2.01: 102 reactions and 16 genes.

reaction | equation | compartment | EC | gene rule | PMID
enoyl-[acyl-carrier-protein] reductase (NADH) (n-C10:0) | H+ + NADH + trans-Dec-2-enoyl-[acyl-carrier protein] => Decanoyl-ACP (n-C10:0ACP) + NAD+ | cytosol | 1.3.1.9 | ERR1022319.contigs.RAST.CDS.4041 | -
3-oxoacyl-[acyl-carrier-protein] synthase (n-C12:0) | Decanoyl-ACP (n-C10:0ACP) + H+ + Malonyl-[acyl-carrier protein] => 3-Oxododecanoyl-[acyl-carrier protein] + acyl carrier protein + CO2 | cytosol | 2.3.1.41 | ((ERR1022319.contigs.RAST.CDS.26 or ERR1022319.contigs.RAST.CDS.2947) and (ERR1022319.contigs.RAST.CDS.2239 or ERR1022319.contigs.RAST.CDS.3856 or ERR1022319.contigs.RAST.CDS.3854)) or ERR1022319.contigs.RAST.CDS.3862 | -
3-oxoacyl-[acyl-carrier-protein] reductase (n-C12:0) | 3-Oxododecanoyl-[acyl-carrier protein] + H+ + NADPH <=> (R)-3-Hydroxydodecanoyl-[acyl-carrier protein] + NADP+ | cytosol | 1.1.1.100 | ERR1022319.contigs.RAST.CDS.1725 or ERR1022319.contigs.RAST.CDS.2478 or ERR1022319.contigs.RAST.CDS.3863 or ERR1022319.contigs.RAST.CDS.3853 | -
Fatty-acyl-ACP synthase (n-C14:0ACP), reversed | acyl carrier protein + CO2 + H2O + Myristoyl-ACP (n-C14:0ACP) + 2 NADP+ => Dodecanoyl-ACP (n-C12:0ACP) + 3 H+ + Malonyl-[acyl-carrier protein] + 2 NADPH | cytosol | - | - | -
3-oxoacyl-[acyl-carrier-protein] synthase (n-C14:0) | Dodecanoyl-ACP (n-C12:0ACP) + H+ + Malonyl-[acyl-carrier protein] => 3-Oxotetradecanoyl-[acyl-carrier protein] + acyl carrier protein + CO2 | cytosol | 2.3.1.41 | ((ERR1022319.contigs.RAST.CDS.2947 or ERR1022319.contigs.RAST.CDS.26) and (ERR1022319.contigs.RAST.CDS.3854 or ERR1022319.contigs.RAST.CDS.3856 or ERR1022319.contigs.RAST.CDS.2239)) or ERR1022319.contigs.RAST.CDS.3862 | -
3-oxoacyl-[acyl-carrier-protein] reductase (n-C14:0) | 3-Oxotetradecanoyl-[acyl-carrier protein] + H+ + NADPH <=> (R)-3-Hydroxytetradecanoyl-[acyl-carrier protein] + NADP+ | cytosol | 1.1.1.100 | ERR1022319.contigs.RAST.CDS.3853 or ERR1022319.contigs.RAST.CDS.2478 or ERR1022319.contigs.RAST.CDS.3863 or ERR1022319.contigs.RAST.CDS.1725 | -
3-oxoacyl-[acyl-carrier-protein] synthase (n-C10:0) | H+ + Malonyl-[acyl-carrier protein] + Octanoyl-ACP (n-C8:0ACP) => 3-Oxodecanoyl-[acyl-carrier protein] + acyl carrier protein + CO2 | cytosol | 2.3.1.41 | ((ERR1022319.contigs.RAST.CDS.2947 or ERR1022319.contigs.RAST.CDS.26) and (ERR1022319.contigs.RAST.CDS.3854 or ERR1022319.contigs.RAST.CDS.3856 or ERR1022319.contigs.RAST.CDS.2239)) or ERR1022319.contigs.RAST.CDS.3862 | -
3-oxoacyl-[acyl-carrier-protein] reductase (n-C10:0) | 3-Oxodecanoyl-[acyl-carrier protein] + H+ + NADPH <=> (R)-3-Hydroxydecanoyl-[acyl-carrier protein] + NADP+ | cytosol | 1.1.1.100 | ERR1022319.contigs.RAST.CDS.1725 or ERR1022319.contigs.RAST.CDS.3863 or ERR1022319.contigs.RAST.CDS.2478 or ERR1022319.contigs.RAST.CDS.3853 | -
10-methyl-undecanoyl-ACPmalonyl-[acyl-carrier-protein] C-acyltransferase (decarboxylating) | 10-methyl-undecanoyl-ACP + H+ + Malonyl-[acyl-carrier protein] => 12-methyl-3-oxo-tridecanoyl-ACP + acyl carrier protein + CO2 | cytosol | 2.3.1.41 | (ERR1022319.contigs.RAST.CDS.2947 or ERR1022319.contigs.RAST.CDS.26) and (ERR1022319.contigs.RAST.CDS.3856 or ERR1022319.contigs.RAST.CDS.3854 or ERR1022319.contigs.RAST.CDS.2239) | -
12-methyl-3-oxo-tridecanoyl-ACPNADP+ oxidoreductase | 12-methyl-3-oxo-tridecanoyl-ACP + H+ + NADPH <=> 12-methyl-3-hydroxy-tridecanoyl-ACP + NADP+ | cytosol | 1.1.1.100 | ERR1022319.contigs.RAST.CDS.3853 or ERR1022319.contigs.RAST.CDS.2478 or ERR1022319.contigs.RAST.CDS.3863 or ERR1022319.contigs.RAST.CDS.1725 | -
10-methyl-dodecanoyl-ACPmalonyl-[acyl-carrier-protein] C-acyltransferase (decarboxylating) | 10-methyl-dodecanoyl-ACP + H+ + Malonyl-[acyl-carrier protein] => 12-methyl-3-oxo-tetra-decanoyl-ACP + acyl carrier protein + CO2 | cytosol | 2.3.1.41 | (ERR1022319.contigs.RAST.CDS.3854 or ERR1022319.contigs.RAST.CDS.3856 or ERR1022319.contigs.RAST.CDS.2239) and (ERR1022319.contigs.RAST.CDS.2947 or ERR1022319.contigs.RAST.CDS.26) | -
12-methyl-3-oxo-tetra-decanoyl-ACPNADP+ oxidoreductase | 12-methyl-3-oxo-tetra-decanoyl-ACP + H+ + NADPH <=> 12-methyl-3-hydroxy-tetra-decanoyl-ACP + NADP+ | cytosol | 1.1.1.100 | ERR1022319.contigs.RAST.CDS.2478 or ERR1022319.contigs.RAST.CDS.3863 or ERR1022319.contigs.RAST.CDS.1725 or ERR1022319.contigs.RAST.CDS.3853 | -
12-methyl-3-hydroxy-tetra-decanoyl-ACP hydro-lyase | 12-methyl-3-hydroxy-tetra-decanoyl-ACP => 12-methyl-trans-tetra-dec-2-enoyl-ACP + H2O | cytosol | 4.2.1.59 | - | -
12-methyl-trans-tetra-dec-2-enoyl-ACPNAD+ oxidoreductase (A-specific) | 12-methyl-trans-tetra-dec-2-enoyl-ACP + H+ + NADH => 12-methyl-tetra-decanoyl-ACP + NAD+ | cytosol | 1.3.1.9 | ERR1022319.contigs.RAST.CDS.4041 | -
12-methyl-tetra-decanoyl-ACPmalonyl-[acyl-carrier-protein] C-acyltransferase (decarboxylating) | 12-methyl-tetra-decanoyl-ACP + H+ + Malonyl-[acyl-carrier protein] => 14-methyl-3-oxo-hexa-decanoyl-ACP + acyl carrier protein + CO2 | cytosol | 2.3.1.41 | (ERR1022319.contigs.RAST.CDS.3854 or ERR1022319.contigs.RAST.CDS.3856 or ERR1022319.contigs.RAST.CDS.2239) and (ERR1022319.contigs.RAST.CDS.26 or ERR1022319.contigs.RAST.CDS.2947) | -
14-methyl-3-oxo-hexa-decanoyl-ACPNADP+ oxidoreductase | 14-methyl-3-oxo-hexa-decanoyl-ACP + H+ + NADPH <=> 14-methyl-3-hydroxy-hexa-decanoyl-ACP + NADP+ | cytosol | 1.1.1.100 | ERR1022319.contigs.RAST.CDS.1725 or ERR1022319.contigs.RAST.CDS.3863 or ERR1022319.contigs.RAST.CDS.2478 or ERR1022319.contigs.RAST.CDS.3853 | -
14-methyl-3-hydroxy-hexa-decanoyl-ACP hydro-lyase | 14-methyl-3-hydroxy-hexa-decanoyl-ACP => 14-methyl-trans-hexa-dec-2-enoyl-ACP + H2O | cytosol | 4.2.1.59 | - | -
14-methyl-trans-hexa-dec-2-enoyl-ACPNAD+ oxidoreductase (A-specific) | 14-methyl-trans-hexa-dec-2-enoyl-ACP + H+ + NADH => 14-methyl-hexa-decanoyl-ACP + NAD+ | cytosol | 1.3.1.9 | ERR1022319.contigs.RAST.CDS.4041 | -
11-methyl-dodecanoyl-ACPmalonyl-[acyl-carrier-protein] C-acyltransferase (decarboxylating) | 11-methyl-dodecanoyl-ACP + H+ + Malonyl-[acyl-carrier protein] => 13-methyl-3-oxo-tetra-decanoyl-ACP + acyl carrier protein + CO2 | cytosol | 2.3.1.41 | (ERR1022319.contigs.RAST.CDS.2947 or ERR1022319.contigs.RAST.CDS.26) and (ERR1022319.contigs.RAST.CDS.2239 or ERR1022319.contigs.RAST.CDS.3856 or ERR1022319.contigs.RAST.CDS.3854) | -
13-methyl-3-oxo-tetra-decanoyl-ACPNADP+ oxidoreductase | 13-methyl-3-oxo-tetra-decanoyl-ACP + H+ + NADPH <=> 13-methyl-3-hydroxy-tetra-decanoyl-ACP + NADP+ | cytosol | 1.1.1.100 | ERR1022319.contigs.RAST.CDS.3853 or ERR1022319.contigs.RAST.CDS.1725 or ERR1022319.contigs.RAST.CDS.2478 or ERR1022319.contigs.RAST.CDS.3863 | -
13-methyl-3-hydroxy-tetra-decanoyl-ACP hydro-lyase | 13-methyl-3-hydroxy-tetra-decanoyl-ACP => 13-methyl-trans-tetra-dec-2-enoyl-ACP + H2O | cytosol | 4.2.1.59 | - | -
13-methyl-trans-tetra-dec-2-enoyl-ACPNAD+ oxidoreductase (A-specific) | 13-methyl-trans-tetra-dec-2-enoyl-ACP + H+ + NADH => 13-methyl-tetra-decanoyl-ACP + NAD+ | cytosol | 1.3.1.9 | ERR1022319.contigs.RAST.CDS.4041 | -
13-methyl-tetra-decanoyl-ACPmalonyl-[acyl-carrier-protein] C-acyltransferase (decarboxylating) | 13-methyl-tetra-decanoyl-ACP + H+ + Malonyl-[acyl-carrier protein] => 15-methyl-3-oxo-hexa-decanoyl-ACP + acyl carrier protein + CO2 | cytosol | 2.3.1.41 | (ERR1022319.contigs.RAST.CDS.2239 or ERR1022319.contigs.RAST.CDS.3856 or ERR1022319.contigs.RAST.CDS.3854) and (ERR1022319.contigs.RAST.CDS.2947 or ERR1022319.contigs.RAST.CDS.26) | -
15-methyl-3-oxo-hexa-decanoyl-ACPNADP+ oxidoreductase | 15-methyl-3-oxo-hexa-decanoyl-ACP + H+ + NADPH <=> 15-methyl-3-hydroxy-hexa-decanoyl-ACP + NADP+ | cytosol | 1.1.1.100 | ERR1022319.contigs.RAST.CDS.3853 or ERR1022319.contigs.RAST.CDS.2478 or ERR1022319.contigs.RAST.CDS.3863 or ERR1022319.contigs.RAST.CDS.1725 | -
15-methyl-3-hydroxy-hexa-decanoyl-ACP hydro-lyase | 15-methyl-3-hydroxy-hexa-decanoyl-ACP => 15-methyl-trans-hexa-dec-2-enoyl-ACP + H2O | cytosol | 4.2.1.59 | - | -
15-methyl-trans-hexa-dec-2-enoyl-ACPNAD+ oxidoreductase (A-specific) | 15-methyl-trans-hexa-dec-2-enoyl-ACP + H+ + NADH => 15-methyl-hexa-decanoyl-ACP + NAD+ | cytosol | 1.3.1.9 | ERR1022319.contigs.RAST.CDS.4041 | -
12-methyl-tridecanoyl-ACPmalonyl-[acyl-carrier-protein] C-acyltransferase (decarboxylating) | 12-methyl-tridecanoyl-ACP + H+ + Malonyl-[acyl-carrier protein] => 14-methyl-3-oxo-pentadecanoyl-ACP + acyl carrier protein + CO2 | cytosol | 2.3.1.41 | (ERR1022319.contigs.RAST.CDS.3854 or ERR1022319.contigs.RAST.CDS.3856 or ERR1022319.contigs.RAST.CDS.2239) and (ERR1022319.contigs.RAST.CDS.26 or ERR1022319.contigs.RAST.CDS.2947) | -
14-methyl-3-oxo-pentadecanoyl-ACPNADP+ oxidoreductase | 14-methyl-3-oxo-pentadecanoyl-ACP + H+ + NADPH <=> 14-methyl-3-hydroxy-pentadecanoyl-ACP + NADP+ | cytosol | 1.1.1.100 | ERR1022319.contigs.RAST.CDS.1725 or ERR1022319.contigs.RAST.CDS.2478 or ERR1022319.contigs.RAST.CDS.3863 or ERR1022319.contigs.RAST.CDS.3853 | -
3-oxoacyl-[acyl-carrier-protein] synthase (n-C16:0) | H+ + Malonyl-[acyl-carrier protein] + Myristoyl-ACP (n-C14:0ACP) => 3-Oxohexadecanoyl-[acyl-carrier protein] + acyl carrier protein + CO2 | cytosol | 2.3.1.41 | ((ERR1022319.contigs.RAST.CDS.2947 or ERR1022319.contigs.RAST.CDS.26) and (ERR1022319.contigs.RAST.CDS.3854 or ERR1022319.contigs.RAST.CDS.3856 or ERR1022319.contigs.RAST.CDS.2239)) or ERR1022319.contigs.RAST.CDS.3862 | -
3-oxoacyl-[acyl-carrier-protein] reductase (n-C16:0) | 3-Oxohexadecanoyl-[acyl-carrier protein] + H+ + NADPH <=> R-3-hydroxypalmitoyl-[acyl-carrier protein] + NADP+ | cytosol | 1.1.1.100 | ERR1022319.contigs.RAST.CDS.3863 or ERR1022319.contigs.RAST.CDS.2478 or ERR1022319.contigs.RAST.CDS.1725 or ERR1022319.contigs.RAST.CDS.3853 | -
3-oxoacyl-[acyl-carrier-protein] synthase (n-C18:0) | H+ + Malonyl-[acyl-carrier protein] + Palmitoyl-ACP (n-C16:0ACP) => 3-Oxooctadecanoyl-[acyl-carrier protein] + acyl carrier protein + CO2 | cytosol | 2.3.1.41 | (ERR1022319.contigs.RAST.CDS.2239 or ERR1022319.contigs.RAST.CDS.3856 or ERR1022319.contigs.RAST.CDS.3854) and (ERR1022319.contigs.RAST.CDS.26 or ERR1022319.contigs.RAST.CDS.2947) | -
3-oxoacyl-[acyl-carrier-protein] reductase (n-C18:0) | 3-Oxooctadecanoyl-[acyl-carrier protein] + H+ + NADPH <=> (R)-3-Hydroxyoctadecanoyl-[acyl-carrier protein] + NADP+ | cytosol | 1.1.1.100 | ERR1022319.contigs.RAST.CDS.3853 or ERR1022319.contigs.RAST.CDS.3863 or ERR1022319.contigs.RAST.CDS.2478 or ERR1022319.contigs.RAST.CDS.1725 | -
2-methylpropionyl-ACPmalonyl-[acyl-carrier-protein] C-acyltransferase (decarboxylating) | 2-methylpropionyl-ACP,isobutyryl-ACP + H+ + Malonyl-[acyl-carrier protein] => 4-methyl-3-oxo-pentanoyl-ACP + acyl carrier protein + CO2 | cytosol | 2.3.1.41 | (ERR1022319.contigs.RAST.CDS.3854 or ERR1022319.contigs.RAST.CDS.3856 or ERR1022319.contigs.RAST.CDS.2239) and (ERR1022319.contigs.RAST.CDS.2947 or ERR1022319.contigs.RAST.CDS.26) | -
4-methyl-3-oxo-pentanoyl-ACPNADP+ oxidoreductase | 4-methyl-3-oxo-pentanoyl-ACP + H+ + NADPH <=> 4-methyl-3-hydroxy-pentanoyl-ACP + NADP+ | cytosol | 1.1.1.100 | ERR1022319.contigs.RAST.CDS.1725 or ERR1022319.contigs.RAST.CDS.3863 or ERR1022319.contigs.RAST.CDS.2478 or ERR1022319.contigs.RAST.CDS.3853 | -
3-methylbutanoyl-ACPmalonyl-[acyl-carrier-protein] C-acyltransferase (decarboxylating) | 3-methylbutanoyl-ACP,isovaleryl-ACP + H+ + Malonyl-[acyl-carrier protein] => 5-methyl-3-oxo-hexanoyl-ACP + acyl carrier protein + CO2 | cytosol | 2.3.1.41 | (ERR1022319.contigs.RAST.CDS.26 or ERR1022319.contigs.RAST.CDS.2947) and (ERR1022319.contigs.RAST.CDS.2239 or ERR1022319.contigs.RAST.CDS.3854 or ERR1022319.contigs.RAST.CDS.3856) | -
5-methyl-3-oxo-hexanoyl-ACPNADP+ oxidoreductase | 5-methyl-3-oxo-hexanoyl-ACP + H+ + NADPH <=> 5-methyl-3-hydroxy-hexanoyl-ACP + NADP+ | cytosol | 1.1.1.100 | ERR1022319.contigs.RAST.CDS.2478 or ERR1022319.contigs.RAST.CDS.3863 or ERR1022319.contigs.RAST.CDS.1725 or ERR1022319.contigs.RAST.CDS.3853 | -
5-methyl-3-hydroxy-hexanoyl-ACP hydro-lyase | 5-methyl-3-hydroxy-hexanoyl-ACP => 5-methyl-trans-hex-2-enoyl-ACP + H2O | cytosol | 4.2.1.59 | - | -
5-methyl-trans-hex-2-enoyl-ACPNAD+ oxidoreductase (A-specific) | 5-methyl-trans-hex-2-enoyl-ACP + H+ + NADH => 5-methyl-hexanoyl-ACP + NAD+ | cytosol | 1.3.1.9 | ERR1022319.contigs.RAST.CDS.4041 | -
5-methyl-hexanoyl-ACPmalonyl-[acyl-carrier-protein] C-acyltransferase (decarboxylating) | 5-methyl-hexanoyl-ACP + H+ + Malonyl-[acyl-carrier protein] => 7-methyl-3-oxo-octanoyl-ACP + acyl carrier protein + CO2 | cytosol | 2.3.1.41 | (ERR1022319.contigs.RAST.CDS.3856 or ERR1022319.contigs.RAST.CDS.3854 or ERR1022319.contigs.RAST.CDS.2239) and (ERR1022319.contigs.RAST.CDS.26 or ERR1022319.contigs.RAST.CDS.2947) | -
7-methyl-3-oxo-octanoyl-ACPNADP+ oxidoreductase | 7-methyl-3-oxo-octanoyl-ACP + H+ + NADPH <=> 7-methyl-3-hydroxy-octanoyl-ACP + NADP+ | cytosol | 1.1.1.100 | ERR1022319.contigs.RAST.CDS.3853 or ERR1022319.contigs.RAST.CDS.2478 or ERR1022319.contigs.RAST.CDS.3863 or ERR1022319.contigs.RAST.CDS.1725 | -
7-methyl-3-hydroxy-octanoyl-ACP hydro-lyase | 7-methyl-3-hydroxy-octanoyl-ACP => 7-methyl-trans-oct-2-enoyl-ACP + H2O | cytosol | 4.2.1.59 | - | -
7-methyl-trans-oct-2-enoyl-ACPNAD+ oxidoreductase (A-specific) | 7-methyl-trans-oct-2-enoyl-ACP + H+ + NADH => 7-methyl-octanoyl-ACP + NAD+ | cytosol | 1.3.1.9 | ERR1022319.contigs.RAST.CDS.4041 | -
7-methyl-octanoyl-ACPmalonyl-[acyl-carrier-protein] C-acyltransferase (decarboxylating) | 7-methyl-octanoyl-ACP + H+ + Malonyl-[acyl-carrier protein] => 9-methyl-3-oxo-decanoyl-ACP + acyl carrier protein + CO2 | cytosol | 2.3.1.41 | (ERR1022319.contigs.RAST.CDS.2239 or ERR1022319.contigs.RAST.CDS.3856 or ERR1022319.contigs.RAST.CDS.3854) and (ERR1022319.contigs.RAST.CDS.26 or ERR1022319.contigs.RAST.CDS.2947) | -
9-methyl-3-oxo-decanoyl-ACPNADP+ oxidoreductase | 9-methyl-3-oxo-decanoyl-ACP + H+ + NADPH <=> 9-methyl-3-hydroxy-decanoyl-ACP + NADP+ | cytosol | 1.1.1.100 | ERR1022319.contigs.RAST.CDS.3863 or ERR1022319.contigs.RAST.CDS.2478 or ERR1022319.contigs.RAST.CDS.1725 or ERR1022319.contigs.RAST.CDS.3853 | -
9-methyl-3-hydroxy-decanoyl-ACP hydro-lyase | 9-methyl-3-hydroxy-decanoyl-ACP => 9-methyl-trans-dec-2-enoyl-ACP + H2O | cytosol | 4.2.1.59 | - | -
9-methyl-trans-dec-2-enoyl-ACPNAD+ oxidoreductase (A-specific) | 9-methyl-trans-dec-2-enoyl-ACP + H+ + NADH => 9-methyl-decanoyl-ACP + NAD+ | cytosol | 1.3.1.9 | ERR1022319.contigs.RAST.CDS.4041 | -
9-methyl-decanoyl-ACPmalonyl-[acyl-carrier-protein] C-acyltransferase (decarboxylating) | 9-methyl-decanoyl-ACP + H+ + Malonyl-[acyl-carrier protein] => 11-methyl-3-oxo-dodecanoyl-ACP + acyl carrier protein + CO2 | cytosol | 2.3.1.41 | (ERR1022319.contigs.RAST.CDS.26 or ERR1022319.contigs.RAST.CDS.2947) and (ERR1022319.contigs.RAST.CDS.2239 or ERR1022319.contigs.RAST.CDS.3856 or ERR1022319.contigs.RAST.CDS.3854) | -
11-methyl-3-oxo-dodecanoyl-ACPNADP+ oxidoreductase | 11-methyl-3-oxo-dodecanoyl-ACP + H+ + NADPH <=> 11-methyl-3-hydroxy-dodecanoyl-ACP + NADP+ | cytosol | 1.1.1.100 | ERR1022319.contigs.RAST.CDS.3853 or ERR1022319.contigs.RAST.CDS.1725 or ERR1022319.contigs.RAST.CDS.2478 or ERR1022319.contigs.RAST.CDS.3863 | -
11-methyl-3-hydroxy-dodecanoyl-ACP hydro-lyase | 11-methyl-3-hydroxy-dodecanoyl-ACP => 11-methyl-trans-dodec-2-enoyl-ACP + H2O | cytosol | 4.2.1.59 | - | -
11-methyl-trans-dodec-2-enoyl-ACPNAD+ oxidoreductase (A-specific) | 11-methyl-trans-dodec-2-enoyl-ACP + H+ + NADH => 11-methyl-dodecanoyl-ACP + NAD+ | cytosol | 1.3.1.9 | ERR1022319.contigs.RAST.CDS.4041 | -
4-methyl-3-oxo-hexanoyl-ACPmalonyl-[acyl-carrier-protein] C-acyltransferase (decarboxylating) | 2-methylbutanoyl-ACP,2-methylbutyryl-ACP + H+ + Malonyl-[acyl-carrier protein] => 4-methyl-3-oxo-hexanoyl-ACP + acyl carrier protein + CO2 | cytosol | 2.3.1.41 | (ERR1022319.contigs.RAST.CDS.26 or ERR1022319.contigs.RAST.CDS.2947) and (ERR1022319.contigs.RAST.CDS.2239 or ERR1022319.contigs.RAST.CDS.3854 or ERR1022319.contigs.RAST.CDS.3856) | -
4-methyl-3-oxo-hexanoyl-ACPNADP+ oxidoreductase | 4-methyl-3-oxo-hexanoyl-ACP + H+ + NADPH <=> 4-methyl-3-hydroxy-hexanoyl-ACP + NADP+ | cytosol | 1.1.1.100 | ERR1022319.contigs.RAST.CDS.1725 or ERR1022319.contigs.RAST.CDS.3863 or ERR1022319.contigs.RAST.CDS.2478 or ERR1022319.contigs.RAST.CDS.3853 | -
4-methyl-3-hydroxy-hexanoyl-ACP hydro-lyase | 4-methyl-3-hydroxy-hexanoyl-ACP => 4-methyl-trans-hex-2-enoyl-ACP + H2O | cytosol | 4.2.1.59 | - | -
4-methyl-trans-hex-2-enoyl-ACPNAD+ oxidoreductase (A-specific) | 4-methyl-trans-hex-2-enoyl-ACP + H+ + NADH => 4-methyl-hexanoyl-ACP + NAD+ | cytosol | 1.3.1.9 | ERR1022319.contigs.RAST.CDS.4041 | -
4-methyl-hexanoyl-ACPmalonyl-[acyl-carrier-protein] C-acyltransferase (decarboxylating) | 4-methyl-hexanoyl-ACP + H+ + Malonyl-[acyl-carrier protein] => 6-methyl-3-oxo-octanoyl-ACP + acyl carrier protein + CO2 | cytosol | 2.3.1.41 | (ERR1022319.contigs.RAST.CDS.2239 or ERR1022319.contigs.RAST.CDS.3854 or ERR1022319.contigs.RAST.CDS.3856) and (ERR1022319.contigs.RAST.CDS.2947 or ERR1022319.contigs.RAST.CDS.26) | -
6-methyl-3-oxo-octanoyl-ACPNADP+ oxidoreductase | 6-methyl-3-oxo-octanoyl-ACP + H+ + NADPH <=> 6-methyl-3-hydroxy-octanoyl-ACP + NADP+ | cytosol | 1.1.1.100 | ERR1022319.contigs.RAST.CDS.3853 or ERR1022319.contigs.RAST.CDS.1725 or ERR1022319.contigs.RAST.CDS.3863 or ERR1022319.contigs.RAST.CDS.2478 | -
6-methyl-3-hydroxy-octanoyl-ACP hydro-lyase | 6-methyl-3-hydroxy-octanoyl-ACP => 6-methyl-trans-oct-2-enoyl-ACP + H2O | cytosol | 4.2.1.59 | - | -
6-methyl-trans-oct-2-enoyl-ACPNAD+ oxidoreductase (A-specific) | 6-methyl-trans-oct-2-enoyl-ACP + H+ + NADH => 6-methyl-octanoyl-ACP + NAD+ | cytosol | 1.3.1.9 | ERR1022319.contigs.RAST.CDS.4041 | -
6-methyl-octanoyl-ACPmalonyl-[acyl-carrier-protein] C-acyltransferase (decarboxylating) | 6-methyl-octanoyl-ACP + H+ + Malonyl-[acyl-carrier protein] => 8-methyl-3-oxo-decanoyl-ACP + acyl carrier protein + CO2 | cytosol | 2.3.1.41 | (ERR1022319.contigs.RAST.CDS.26 or ERR1022319.contigs.RAST.CDS.2947) and (ERR1022319.contigs.RAST.CDS.3856 or ERR1022319.contigs.RAST.CDS.3854 or ERR1022319.contigs.RAST.CDS.2239) | -
8-methyl-3-oxo-decanoyl-ACPNADP+ oxidoreductase | 8-methyl-3-oxo-decanoyl-ACP + H+ + NADPH <=> 8-methyl-3-hydroxy-decanoyl-ACP + NADP+ | cytosol | 1.1.1.100 | ERR1022319.contigs.RAST.CDS.1725 or ERR1022319.contigs.RAST.CDS.3863 or ERR1022319.contigs.RAST.CDS.2478 or ERR1022319.contigs.RAST.CDS.3853 | -
8-methyl-3-hydroxy-decanoyl-ACP hydro-lyase | 8-methyl-3-hydroxy-decanoyl-ACP => 8-methyl-trans-dec-2-enoyl-ACP + H2O | cytosol | 4.2.1.59 | - | -
8-methyl-trans-dec-2-enoyl-ACPNAD+ oxidoreductase (A-specific) | 8-methyl-trans-dec-2-enoyl-ACP + H+ + NADH => 8-methyl-decanoyl-ACP + NAD+ | cytosol | 1.3.1.9 | ERR1022319.contigs.RAST.CDS.4041 | -
8-methyl-decanoyl-ACPmalonyl-[acyl-carrier-protein] C-acyltransferase (decarboxylating) | 8-methyl-decanoyl-ACP + H+ + Malonyl-[acyl-carrier protein] => 10-methyl-3-oxo-dodecanoyl-ACP + acyl carrier protein + CO2 | cytosol | 2.3.1.41 | (ERR1022319.contigs.RAST.CDS.2239 or ERR1022319.contigs.RAST.CDS.3856 or ERR1022319.contigs.RAST.CDS.3854) and (ERR1022319.contigs.RAST.CDS.2947 or ERR1022319.contigs.RAST.CDS.26) | -
10-methyl-3-oxo-dodecanoyl-ACPNADP+ oxidoreductase | 10-methyl-3-oxo-dodecanoyl-ACP + H+ + NADPH <=> 10-methyl-3-hydroxy-dodecanoyl-ACP + NADP+ | cytosol | 1.1.1.100 | ERR1022319.contigs.RAST.CDS.3853 or ERR1022319.contigs.RAST.CDS.2478 or ERR1022319.contigs.RAST.CDS.3863 or ERR1022319.contigs.RAST.CDS.1725 | -
10-methyl-3-hydroxy-dodecanoyl-ACP hydro-lyase | 10-methyl-3-hydroxy-dodecanoyl-ACP => 10-methyl-trans-dodec-2-enoyl-ACP + H2O | cytosol | 4.2.1.59 | - | -
10-methyl-trans-dodec-2-enoyl-ACPNAD+ oxidoreductase (A-specific) | 10-methyl-trans-dodec-2-enoyl-ACP + H+ + NADH => 10-methyl-dodecanoyl-ACP + NAD+ | cytosol | 1.3.1.9 | ERR1022319.contigs.RAST.CDS.4041 | -
4-methyl-pentanoyl-ACPmalonyl-[acyl-carrier-protein] C-acyltransferase (decarboxylating) | 4-methyl-pentanoyl-ACP + H+ + Malonyl-[acyl-carrier protein] => 6-methyl-3-oxo-heptanoyl-ACP + acyl carrier protein + CO2 | cytosol | 2.3.1.41 | (ERR1022319.contigs.RAST.CDS.26 or ERR1022319.contigs.RAST.CDS.2947) and (ERR1022319.contigs.RAST.CDS.3856 or ERR1022319.contigs.RAST.CDS.3854 or ERR1022319.contigs.RAST.CDS.2239) | -
6-methyl-3-oxo-heptanoyl-ACPNADP+ oxidoreductase | 6-methyl-3-oxo-heptanoyl-ACP + H+ + NADPH <=> 6-methyl-3-hydroxy-heptanoyl-ACP + NADP+ | cytosol | 1.1.1.100 | ERR1022319.contigs.RAST.CDS.1725 or ERR1022319.contigs.RAST.CDS.3863 or ERR1022319.contigs.RAST.CDS.2478 or ERR1022319.contigs.RAST.CDS.3853 | -
3-oxoacyl-[acyl-carrier-protein] synthase (n-C6:0) | Butyryl-ACP (n-C4:0ACP) + H+ + Malonyl-[acyl-carrier protein] => 3-Oxohexanoyl-[acyl-carrier protein] + acyl carrier protein + CO2 | cytosol | 2.3.1.41 | ((ERR1022319.contigs.RAST.CDS.3854 or ERR1022319.contigs.RAST.CDS.3856 or ERR1022319.contigs.RAST.CDS.2239) and (ERR1022319.contigs.RAST.CDS.26 or ERR1022319.contigs.RAST.CDS.2947)) or ERR1022319.contigs.RAST.CDS.3862 | -
3-oxoacyl-[acyl-carrier-protein] reductase (n-C6:0) | 3-Oxohexanoyl-[acyl-carrier protein] + H+ + NADPH <=> (R)-3-Hydroxyhexanoyl-[acyl-carrier protein] + NADP+ | cytosol | 1.1.1.100 | ERR1022319.contigs.RAST.CDS.1725 or ERR1022319.contigs.RAST.CDS.2478 or ERR1022319.contigs.RAST.CDS.3863 or ERR1022319.contigs.RAST.CDS.3853 | -
6-methyl-heptanoyl-ACPmalonyl-[acyl-carrier-protein] C-acyltransferase (decarboxylating) | 6-methyl-heptanoyl-ACP + H+ + Malonyl-[acyl-carrier protein] => 8-methyl-3-oxo-nonanoyl-ACP + acyl carrier protein + CO2 | cytosol | 2.3.1.41 | (ERR1022319.contigs.RAST.CDS.26 or ERR1022319.contigs.RAST.CDS.2947) and (ERR1022319.contigs.RAST.CDS.2239 or ERR1022319.contigs.RAST.CDS.3854 or ERR1022319.contigs.RAST.CDS.3856) | -
8-methyl-3-oxo-nonanoyl-ACPNADP+ oxidoreductase | 8-methyl-3-oxo-nonanoyl-ACP + H+ + NADPH <=> 8-methyl-3-hydroxy-nonanoyl-ACP + NADP+ | cytosol | 1.1.1.100 | ERR1022319.contigs.RAST.CDS.1725 or ERR1022319.contigs.RAST.CDS.3863 or ERR1022319.contigs.RAST.CDS.2478 or ERR1022319.contigs.RAST.CDS.3853 | -
3-oxoacyl-[acyl-carrier-protein] synthase (n-C8:0) | H+ + Hexanoyl-ACP (n-C6:0ACP) + Malonyl-[acyl-carrier protein] => 3-Oxooctanoyl-[acyl-carrier protein] + acyl carrier protein + CO2 | cytosol | 2.3.1.41 | ((ERR1022319.contigs.RAST.CDS.2239 or ERR1022319.contigs.RAST.CDS.3854 or ERR1022319.contigs.RAST.CDS.3856) and (ERR1022319.contigs.RAST.CDS.2947 or ERR1022319.contigs.RAST.CDS.26)) or ERR1022319.contigs.RAST.CDS.3862 | -
3-oxoacyl-[acyl-carrier-protein] reductase (n-C8:0) | 3-Oxooctanoyl-[acyl-carrier protein] + H+ + NADPH <=> (R)-3-Hydroxyoctanoyl-[acyl-carrier protein] + NADP+ | cytosol | 1.1.1.100 | ERR1022319.contigs.RAST.CDS.3853 or ERR1022319.contigs.RAST.CDS.3863 or ERR1022319.contigs.RAST.CDS.2478 or ERR1022319.contigs.RAST.CDS.1725 | -
8-methyl-nonanoyl-ACPmalonyl-[acyl-carrier-protein] C-acyltransferase (decarboxylating) | 8-methyl-nonanoyl-ACP + H+ + Malonyl-[acyl-carrier protein] => 10-methyl-3-oxo-undecanoyl-ACP + acyl carrier protein + CO2 | cytosol | 2.3.1.41 | (ERR1022319.contigs.RAST.CDS.2947 or ERR1022319.contigs.RAST.CDS.26) and (ERR1022319.contigs.RAST.CDS.3856 or ERR1022319.contigs.RAST.CDS.3854 or ERR1022319.contigs.RAST.CDS.2239) | -
10-methyl-3-oxo-undecanoyl-ACPNADP+ oxidoreductase | 10-methyl-3-oxo-undecanoyl-ACP + H+ + NADPH <=> 10-methyl-3-hydroxy-undecanoyl-ACP + NADP+ | cytosol | 1.1.1.100 | ERR1022319.contigs.RAST.CDS.3853 or ERR1022319.contigs.RAST.CDS.3863 or ERR1022319.contigs.RAST.CDS.2478 or ERR1022319.contigs.RAST.CDS.1725 | -
beta-ketoacyl-ACP synthase | Acetyl-ACP + H+ + Malonyl-[acyl-carrier protein] => acyl carrier protein + Acetoacetyl-ACP + CO2 | cytosol | 2.3.1.41 | ((ERR1022319.contigs.RAST.CDS.2239 or ERR1022319.contigs.RAST.CDS.3856 or ERR1022319.contigs.RAST.CDS.3854) and (ERR1022319.contigs.RAST.CDS.26 or ERR1022319.contigs.RAST.CDS.2947)) or ERR1022319.contigs.RAST.CDS.3862 | -
3-oxoacyl-[acyl-carrier-protein] reductase (n-C4:0) | Acetoacetyl-ACP + H+ + NADPH <=> (3R)-3-Hydroxyacyl-[acyl-carrier protein] + NADP+ | cytosol | 1.1.1.100 | ERR1022319.contigs.RAST.CDS.2478 or ERR1022319.contigs.RAST.CDS.3863 or ERR1022319.contigs.RAST.CDS.1725 or ERR1022319.contigs.RAST.CDS.3853 | -
10-methyl-trans-undec-2-enoyl-ACPNAD+ oxidoreductase (A-specific) | 10-methyl-trans-undec-2-enoyl-ACP + H+ + NADH => 10-methyl-undecanoyl-ACP + NAD+ | cytosol | 1.3.1.9 | ERR1022319.contigs.RAST.CDS.4041 | -
enoyl-[acyl-carrier-protein] reductase (NADH) (n-C12:0) | H+ + NADH + trans-Dodec-2-enoyl-[acyl-carrier protein] => Dodecanoyl-ACP (n-C12:0ACP) + NAD+ | cytosol | 1.3.1.9 | ERR1022319.contigs.RAST.CDS.4041 | -
12-methyl-trans-tridec-2-enoyl-ACPNAD+ oxidoreductase (A-specific) | 12-methyl-trans-tridec-2-enoyl-ACP + H+ + NADH => 12-methyl-tridecanoyl-ACP + NAD+ | cytosol | 1.3.1.9 | ERR1022319.contigs.RAST.CDS.4041 | -
enoyl-[acyl-carrier-protein] reductase (NADH) (n-C14:0) | H+ + NADH + trans-Tetradec-2-enoyl-[acyl-carrier protein] => Myristoyl-ACP (n-C14:0ACP) + NAD+ | cytosol | 1.3.1.9 | ERR1022319.contigs.RAST.CDS.4041 | -
14-methyl-trans-pentadec-2-enoyl-ACPNAD+ oxidoreductase (A-specific) | 14-methyl-trans-pentadec-2-enoyl-ACP + H+ + NADH => 14-methyl-pentadecanoyl-ACP + NAD+ | cytosol | 1.3.1.9 | ERR1022319.contigs.RAST.CDS.4041 | -
enoyl-[acyl-carrier-protein] reductase (NADH) (n-C16:0) | H+ + NADH + trans-Hexadec-2-enoyl-[acyl-carrier protein] => NAD+ + Palmitoyl-ACP (n-C16:0ACP) | cytosol | 1.3.1.9 | ERR1022319.contigs.RAST.CDS.4041 | -
enoyl-[acyl-carrier-protein] reductase (NADH) (n-C18:0) | H+ + NADH + trans-octadec-2-enoyl-[acyl-carrier protein] => NAD+ + Octadecanoyl-ACP (n-C18:0ACP) | cytosol | 1.3.1.9 | ERR1022319.contigs.RAST.CDS.4041 | -
enoyl-[acyl-carrier-protein] reductase (NADH) (n-C4:0) | But-2-enoyl-[acyl-carrier protein] + H+ + NADH => Butyryl-ACP (n-C4:0ACP) + NAD+ | cytosol | 1.3.1.9 | ERR1022319.contigs.RAST.CDS.4041 | -
4-methyl-trans-pent-2-enoyl-ACPNAD+ oxidoreductase (A-specific) | 4-methyl-trans-pent-2-enoyl-ACP + H+ + NADH => 4-methyl-pentanoyl-ACP + NAD+ | cytosol | 1.3.1.9 | ERR1022319.contigs.RAST.CDS.4041 | -
enoyl-[acyl-carrier-protein] reductase (NADH) (n-C6:0) | H+ + NADH + trans-Hex-2-enoyl-[acyl-carrier protein] => Hexanoyl-ACP (n-C6:0ACP) + NAD+ | cytosol | 1.3.1.9 | ERR1022319.contigs.RAST.CDS.4041 | -
6-methyl-trans-hept-2-enoyl-ACPNAD+ oxidoreductase (A-specific) | 6-methyl-trans-hept-2-enoyl-ACP + H+ + NADH => 6-methyl-heptanoyl-ACP + NAD+ | cytosol | 1.3.1.9 | ERR1022319.contigs.RAST.CDS.4041 | -
enoyl-[acyl-carrier-protein] reductase (NADH) (n-C8:0) | H+ + NADH + trans-Oct-2-enoyl-[acyl-carrier protein] => NAD+ + Octanoyl-ACP (n-C8:0ACP) | cytosol | 1.3.1.9 | ERR1022319.contigs.RAST.CDS.4041 | -
8-methyl-trans-non-2-enoyl-ACPNAD+ oxidoreductase (A-specific) | 8-methyl-trans-non-2-enoyl-ACP + H+ + NADH => 8-methyl-nonanoyl-ACP + NAD+ | cytosol | 1.3.1.9 | ERR1022319.contigs.RAST.CDS.4041 | -
Fatty-Acid- Coenzyme A Ligase (Tetradecanoate) | ATP + CoA + tetradecanoate (n-C14:0) => AMP + Diphosphate + Tetradecanoyl-CoA (n-C14:0CoA) | cytosol | 6.2.1.3 | ERR1022319.contigs.RAST.CDS.649 or ERR1022319.contigs.RAST.CDS.1152 or ERR1022319.contigs.RAST.CDS.214 or ERR1022319.contigs.RAST.CDS.1412 or ERR1022319.contigs.RAST.CDS.3090 | -
C160 Fatty Acid Activation | ATP + CoA + Hexadecanoate (n-C16:0) => AMP + Palmitoyl-CoA (n-C16:0CoA) + Diphosphate | cytosol | 6.2.1.3 | ERR1022319.contigs.RAST.CDS.649 or ERR1022319.contigs.RAST.CDS.1152 or ERR1022319.contigs.RAST.CDS.214 or ERR1022319.contigs.RAST.CDS.3090 or ERR1022319.contigs.RAST.CDS.1412 | -
Fatty-Acid- Coenzyme A Ligase (Hexadecenoate) | ATP + CoA + Hexadecenoate (n-C16:1) <=> AMP + Hexadecenoyl-CoA (n-C16:1CoA) + Diphosphate | cytosol | - | ERR1022319.contigs.RAST.CDS.649 or ERR1022319.contigs.RAST.CDS.1152 or ERR1022319.contigs.RAST.CDS.214 or ERR1022319.contigs.RAST.CDS.3090 or ERR1022319.contigs.RAST.CDS.1412 | -
C180 Fatty Acid Activation | ATP + CoA + octadecanoate (n-C18:0) => AMP + Diphosphate + Stearoyl-CoA (n-C18:0CoA) | cytosol | 6.2.1.3 | ERR1022319.contigs.RAST.CDS.3090 or ERR1022319.contigs.RAST.CDS.1412 or ERR1022319.contigs.RAST.CDS.214 or ERR1022319.contigs.RAST.CDS.1152 or ERR1022319.contigs.RAST.CDS.649 | -
C181 Fatty Acid Activation | ATP + CoA + octadecenoate (n-C18:1) => AMP + Octadecenoyl-CoA (n-C18:1CoA) + Diphosphate | cytosol | 6.2.1.3 | ERR1022319.contigs.RAST.CDS.214 or ERR1022319.contigs.RAST.CDS.1152 or ERR1022319.contigs.RAST.CDS.649 or ERR1022319.contigs.RAST.CDS.3090 or ERR1022319.contigs.RAST.CDS.1412 | -
fatty-acid--CoA ligase (ANTEISO15) | ATP + CoA + Fatty acid (Anteiso-C15:0) <=> fa4coa,Anteiso-C15:0 CoA Anteisopentadecanoyl-CoA + AMP + Diphosphate | cytosol | 6.2.1.3 | ERR1022319.contigs.RAST.CDS.3090 or ERR1022319.contigs.RAST.CDS.1412 or ERR1022319.contigs.RAST.CDS.649 or ERR1022319.contigs.RAST.CDS.214 or ERR1022319.contigs.RAST.CDS.1152 | -
fatty-acid--CoA ligase (ANTEISO17) | ATP + CoA + Fatty acid (Anteiso-C17:0) <=> fa12coa,Anteiso-C17:0 CoA Anteisoheptadecanoyl-CoA + AMP + Diphosphate | cytosol | 6.2.1.3 | ERR1022319.contigs.RAST.CDS.1412 or ERR1022319.contigs.RAST.CDS.3090 or ERR1022319.contigs.RAST.CDS.649 or ERR1022319.contigs.RAST.CDS.214 or ERR1022319.contigs.RAST.CDS.1152 | -
fatty-acid--CoA ligase (ISO14) | ATP + CoA + Fatty acid (Iso-C14:0) <=> AMP + fa1coa,Iso-C14:0 CoA Isotetradecanoyl-CoA + Diphosphate | cytosol | 6.2.1.3 | ERR1022319.contigs.RAST.CDS.1412 or ERR1022319.contigs.RAST.CDS.3090 or ERR1022319.contigs.RAST.CDS.649 or ERR1022319.contigs.RAST.CDS.1152 or ERR1022319.contigs.RAST.CDS.214 | -
fatty-acid--CoA ligase (ISO15) | ATP + CoA + Fatty acid (Iso-C15:0) <=> AMP + fa3coa,Iso-C15:0 CoA Isopentadecanoyl-CoA + Diphosphate | cytosol | 6.2.1.3 | ERR1022319.contigs.RAST.CDS.1412 or ERR1022319.contigs.RAST.CDS.3090 or ERR1022319.contigs.RAST.CDS.649 or ERR1022319.contigs.RAST.CDS.214 or ERR1022319.contigs.RAST.CDS.1152 | -
fatty-acid--CoA ligase (ISO16) | ATP + CoA + Fatty acid (iso-C16:0) <=> AMP + fa6coa,Iso-C16:0 CoA Isohexadecanoyl-CoA + Diphosphate | cytosol | 6.2.1.3 | ERR1022319.contigs.RAST.CDS.1412 or ERR1022319.contigs.RAST.CDS.3090 or ERR1022319.contigs.RAST.CDS.649 or ERR1022319.contigs.RAST.CDS.214 or ERR1022319.contigs.RAST.CDS.1152 | -
fatty-acid--CoA ligase (ISO17) | ATP + CoA + Fatty acid (Iso-C17:0) <=> AMP + fa11coa, Iso-C17:0 CoA Isoheptadecanoyl-CoA + Diphosphate | cytosol | 6.2.1.3 | ERR1022319.contigs.RAST.CDS.649 or ERR1022319.contigs.RAST.CDS.214 or ERR1022319.contigs.RAST.CDS.1152 or ERR1022319.contigs.RAST.CDS.1412 or ERR1022319.contigs.RAST.CDS.3090 | -

Genes: ERR1022319.contigs.RAST.CDS.1725, ERR1022319.contigs.RAST.CDS.3863, ERR1022319.contigs.RAST.CDS.2478, ERR1022319.contigs.RAST.CDS.3853, ERR1022319.contigs.RAST.CDS.2947, ERR1022319.contigs.RAST.CDS.26, ERR1022319.contigs.RAST.CDS.3854, ERR1022319.contigs.RAST.CDS.3856, ERR1022319.contigs.RAST.CDS.2239, ERR1022319.contigs.RAST.CDS.3862, ERR1022319.contigs.RAST.CDS.4041, ERR1022319.contigs.RAST.CDS.649, ERR1022319.contigs.RAST.CDS.1152, ERR1022319.contigs.RAST.CDS.214, ERR1022319.contigs.RAST.CDS.1412, ERR1022319.contigs.RAST.CDS.3090

Subsystem: Fatty acid synthesis